AMP biosynthesis via salvage pathway in Priestia veravalensis

Class: Purine metabolism. Proteins placed by automatic annotation (unreviewed entries).

Sub-pathway: AMP from ADP
Step 1 of 1: adenylate kinase (EC 2.7.4.3). Genes: adk (AS180_11675, A0A0V8JL95)
  AMP + ATP = 2 ADP [RHEA:12973]

Sub-pathway: AMP from adenine
Step 1 of 1: adenine phosphoribosyltransferase (EC 2.4.2.7). Genes: apt (AS180_13850, A0A0V8JK38)
  AMP + diphosphate = 5-phospho-alpha-D-ribose 1-diphosphate + adenine [RHEA:16609]
